Protein homeostasis > proteolysis > aspartic-type peptidase activities > A1-class protease (Pepsin)
Petunia axillaris, MapMan bin assignment (PLAZA 5.0)

Identifier: 19.4.3.1
Parent bin: Protein homeostasis > proteolysis > aspartic-type peptidase activities

Genes assigned to this bin (86):
Peaxi162Scf00002g02218, Peaxi162Scf00006g05010, Peaxi162Scf00007g00318, Peaxi162Scf00010g00342, Peaxi162Scf00013g00933, Peaxi162Scf00013g00941, Peaxi162Scf00015g00816, Peaxi162Scf00030g10015, Peaxi162Scf00037g00015, Peaxi162Scf00045g00129, Peaxi162Scf00045g01223, Peaxi162Scf00045g01234, Peaxi162Scf00045g01235, Peaxi162Scf00050g00138, Peaxi162Scf00050g00141, Peaxi162Scf00051g01516, Peaxi162Scf00071g00073, Peaxi162Scf00071g00738, Peaxi162Scf00082g00118, Peaxi162Scf00130g00014, Peaxi162Scf00130g10021, Peaxi162Scf00146g00026, Peaxi162Scf00150g00410, Peaxi162Scf00156g00312, Peaxi162Scf00160g00105,
Peaxi162Scf00160g00106, Peaxi162Scf00161g00133, Peaxi162Scf00168g00312, Peaxi162Scf00170g01227, Peaxi162Scf00178g00147, Peaxi162Scf00194g00019, Peaxi162Scf00195g00002, Peaxi162Scf00196g00051, Peaxi162Scf00196g00053, Peaxi162Scf00196g00076, Peaxi162Scf00196g00078, Peaxi162Scf00196g00613, Peaxi162Scf00196g00723, Peaxi162Scf00196g00724, Peaxi162Scf00201g00342, Peaxi162Scf00203g01423, Peaxi162Scf00204g00085, Peaxi162Scf00207g00310, Peaxi162Scf00218g00126, Peaxi162Scf00281g00003, Peaxi162Scf00286g00335, Peaxi162Scf00307g01424, Peaxi162Scf00314g01042, Peaxi162Scf00316g00340, Peaxi162Scf00324g00011,
Peaxi162Scf00324g00112, Peaxi162Scf00324g00113, Peaxi162Scf00328g00218, Peaxi162Scf00328g00219, Peaxi162Scf00329g00002, Peaxi162Scf00341g00036, Peaxi162Scf00359g00043, Peaxi162Scf00362g00045, Peaxi162Scf00367g00092, Peaxi162Scf00380g00814, Peaxi162Scf00394g00014, Peaxi162Scf00423g00723, Peaxi162Scf00424g00053, Peaxi162Scf00434g00017, Peaxi162Scf00445g00017, Peaxi162Scf00457g00032, Peaxi162Scf00492g00057, Peaxi162Scf00529g00079, Peaxi162Scf00532g00056, Peaxi162Scf00562g00001, Peaxi162Scf00570g00066, Peaxi162Scf00570g00069, Peaxi162Scf00581g00054, Peaxi162Scf00635g00921, Peaxi162Scf00658g00811,
Peaxi162Scf00755g00021, Peaxi162Scf00850g00009, Peaxi162Scf00900g00110, Peaxi162Scf00907g00224, Peaxi162Scf01063g00224, Peaxi162Scf01063g00225, Peaxi162Scf01195g00116, Peaxi162Scf01277g00009, Peaxi162Scf01419g00001, Peaxi162Scf01623g00017, Peaxi162Scf02210g00001
